L-arginine biosynthesis in Anaerosphaera aminiphila DSM 21120

Class: Amino-acid biosynthesis. Proteins placed by automatic annotation (unreviewed entries).

Sub-pathway: L-arginine from L-ornithine and carbamoyl phosphate
Step 2 of 3: argininosuccinate synthase (EC 6.3.4.5). Genes: argG (SAMN02745245_01617, A0A1M5U0P9)
  L-citrulline + L-aspartate + ATP = 2-(N(omega)-L-arginino)succinate + AMP + diphosphate + H(+) [RHEA:10932]
Step 3 of 3: argininosuccinate lyase (EC 4.3.2.1). Genes: argH (SAMN02745245_01618, A0A1M5U0K0)
  2-(N(omega)-L-arginino)succinate = fumarate + L-arginine [RHEA:24020]

Sub-pathway: N(2)-acetyl-L-ornithine from L-glutamate
Step 2 of 4: acetylglutamate kinase (EC 2.7.2.8). Genes: argB (SAMN02745245_00427, A0A1M5PQL0)
  N-acetyl-L-glutamate + ATP = N-acetyl-L-glutamyl 5-phosphate + ADP [RHEA:14629]
Step 3 of 4: N-acetyl-gamma-glutamyl-phosphate reductase (EC 1.2.1.38). Genes: argC (SAMN02745245_00428, A0A1M5PR46)
  N-acetyl-L-glutamate 5-semialdehyde + phosphate + NADP(+) = N-acetyl-L-glutamyl 5-phosphate + NADPH + H(+) [RHEA:21588]
Step 4 of 4: acetylornithine transaminase (EC 2.6.1.11). Genes: argD (SAMN02745245_00426, A0A1M5PQH9)
  N(2)-acetyl-L-ornithine + 2-oxoglutarate = N-acetyl-L-glutamate 5-semialdehyde + L-glutamate [RHEA:18049]
